Nitrate reduction (assimilation) in Galbibacter orientalis DSM 19592

Class: Nitrogen metabolism. Proteins placed by automatic annotation (unreviewed entries).

Other members. Genes: JoomaDRAFT_3108 (I3C8W7)
